# Ubiquinone and other terpenoid-quinone biosynthesis - Natranaeroarchaeum sulfidigenes
KEGG pathway hara00130
Organism: Natranaeroarchaeum sulfidigenes (Prokaryotes > Archaea > Methanobacteriota > Natranaeroarchaeum)
Derived from the reference map by orthology, which does not show that the pathway is active here.
Class: Metabolism > Metabolism of cofactors and vitamins

[Menaquinone biosynthesis, chorismate (+ polyprenyl-PP) => menaquinol (module M00116, partly present)]
1) Chorismate <=> Isochorismate (R01717, EC 5.4.4.2). Catalysed by menaquinone-specific isochorismate synthase: menF (AArcS_1034).
2) Isochorismate => 2-Succinyl-5-enolpyruvyl-6-hydroxy-3-cyclohexene-1-carboxylate. Isochorismate + 2-Oxoglutarate <=> 2-Succinyl-5-enolpyruvyl-6-hydroxy-3-cyclohexene-1-carboxylate + CO2 (R08165, EC 2.2.1.9). Catalysed by 2-succinyl-5-enolpyruvyl-6-hydroxy-3-cyclohexene-1-carboxylate synthase: menD (AArcS_1035).
3) 2-Succinyl-5-enolpyruvyl-6-hydroxy-3-cyclohexene-1-carboxylate => (1R,6R)-6-Hydroxy-2-succinylcyclohexa-2,4-diene-1-carboxylate. Reaction R08166. No gene is listed for this step.
4) (1R,6R)-6-Hydroxy-2-succinylcyclohexa-2,4-diene-1-carboxylate => 2-Succinylbenzoate. 2-Succinylbenzoate + H2O <=> (1R,6R)-6-Hydroxy-2-succinylcyclohexa-2,4-diene-1-carboxylate (R04031, EC 4.2.1.113). Catalysed by o-succinylbenzoate synthase: rspA (AArcS_1041).
5) 2-Succinylbenzoate => 2-Succinylbenzoyl-CoA. ATP + 2-Succinylbenzoate + CoA <=> AMP + Diphosphate + 2-Succinylbenzoyl-CoA (R04030, EC 6.2.1.26). Catalysed by o-succinylbenzoate---CoA ligase: caiC (AArcS_1042).
6) 2-Succinylbenzoyl-CoA <=> 1,4-Dihydroxy-2-naphthoyl-CoA. 2-Succinylbenzoyl-CoA <=> 1,4-Dihydroxy-2-naphthoyl-CoA + H2O (R07263, EC 4.1.3.36). Catalysed by naphthoate synthase: menB (AArcS_1039).
7) 1,4-Dihydroxy-2-naphthoyl-CoA => 1,4-Dihydroxy-2-naphthoate. Reaction R07262. No gene is listed for this step.
8) 1,4-Dihydroxy-2-naphthoate + all-trans-Polyprenyl diphosphate => Demethylmenaquinol. all-trans-Polyprenyl diphosphate + 1,4-Dihydroxy-2-naphthoate <=> Demethylmenaquinol + Diphosphate + CO2 (R10757, EC 2.5.1.74). Catalysed by 1,4-dihydroxy-2-naphthoate polyprenyltransferase: menA (AArcS_1040).
9) Demethylmenaquinol => Menaquinol. Reaction R09736. No gene is listed for this step.
